Organism: Pedionomus torquatus. Proteins placed by automatic annotation (unreviewed entries).

Member: alkylglycerone-phosphate synthase (EC 2.5.1.26). Genes: Agps_1 (PEDTOR_R05815, A0A7K6NKV5), Agps_0 (PEDTOR_R05814, A0A7K6NL19), Agps_2 (PEDTOR_R05816, A0A7K6NLB9)
  a long chain fatty alcohol + a 1-acylglycerone 3-phosphate = a 1-O-alkylglycerone 3-phosphate + a long-chain fatty acid + H(+) [RHEA:36171]

Pathway: ether lipid biosynthesis (glycerolipid metabolism) in Pedionomus torquatus.
